Carbon fixation in photosynthetic organisms in Aspergillus flavus (strain ATCC 200026 / FGSC A1120 / NRRL 3357 / JCM 12722 / SRRC 167)
Subsystem of Path2Models BMID000000140753, a genome-scale metabolic model of Aspergillus flavus (strain ATCC 200026 / FGSC A1120 / NRRL 3357 / JCM 12722 / SRRC 167). It holds 18 reactions and 26 genes.
The model assigns no subsystems; reactions are grouped by the KEGG pathway of their KEGG reaction, so a group may be only a fragment of its pathway. Arrows are two-way because the pipeline did not curate directions.

1. D-fructose-1,6-bisphosphate D-glyceraldehyde-3-phosphate-lyase (glycerone-phosphate-forming) (MNXR2184_i), EC 4.1.2.13
   D-fructofuranose 1,6-bisphosphate(4-) <-> D-glyceraldehyde 3-phosphate + glycerone phosphate  (intracellular)
   Genes: AFLA_030930 or AFLA_119950

2. D-glyceraldehyde-3-phosphate:NAD+ oxidoreductase (phosphorylating) (MNXR2549_i), EC 1.2.1.12, 1.2.1.13, 1.2.1.59
   H(+) + NADH(2-) + 3-phosphonato-D-glyceroyl phosphate(4-) <-> D-glyceraldehyde 3-phosphate + NAD(+) + phosphate  (intracellular)
   Genes: AFLA_025100 or AFLA_042390 or AFLA_101470

3. D-glyceraldehyde-3-phosphate aldose-ketose-isomerase (MNXR5115_i), EC 5.3.1.1
   glycerone phosphate <-> D-glyceraldehyde 3-phosphate  (intracellular)
   Genes: AFLA_094630 or AFLA_133950

4. Sedoheptulose-7-phosphate:D-glyceraldehyde-3-phosphate glycolaldehyde transferase (MNXR56324_i), EC 2.2.1.1
   sedoheptulose 7-phosphate(2-) + D-glyceraldehyde 3-phosphate <-> D-xylulose 5-phosphate(2-) + D-ribose 5-phosphate  (intracellular)
   Genes: AFLA_017910 or AFLA_067310 or AFLA_107540

5. D-ribose-5-phosphate aldose-ketose-isomerase (MNXR55894_i), EC 5.3.1.20, 5.3.1.6
   D-ribulose 5-phosphate(2-) <-> D-ribose 5-phosphate  (intracellular)
   Genes: AFLA_106390 or AFLA_133940

6. D-Ribulose-5-phosphate 3-epimerase (MNXR4653_i), EC 5.1.3.1
   D-xylulose 5-phosphate(2-) <-> D-ribulose 5-phosphate(2-)  (intracellular)
   Genes: AFLA_015700

7. D-Fructose 6-phosphate:D-glyceraldehyde-3-phosphate glycolaldehyde transferase (MNXR35646_i), EC 2.2.1.1
   D-xylulose 5-phosphate(2-) + D-erythrose 4-phosphate(2-) <-> D-glyceraldehyde 3-phosphate + beta-D-fructofuranose 6-phosphate(2-)  (intracellular)
   Genes: AFLA_017910 or AFLA_067310 or AFLA_107540

8. D-glyceraldehyde-3-phosphate:NADP+ oxidoreductase (phosphorylating) (MNXR2550_i), EC 1.2.1.13, 1.2.1.59
   H(+) + 3-phosphonato-D-glyceroyl phosphate(4-) + NADPH <-> NADP(+) + D-glyceraldehyde 3-phosphate + phosphate  (intracellular)
   Genes: AFLA_025100 or AFLA_042390 or AFLA_101470

9. (S)-Malate:NADP+ oxidoreductase(oxaloacetate-decarboxylating) (MNXR3471_i), EC 1.1.1.38, 1.1.1.39, 1.1.1.40, 4.1.1.3
   CO(2) + pyruvate + NADPH <-> NADP(+) + (S)-malate  (intracellular)
   Genes: AFLA_046740

10. (S)-malate:NAD+ oxidoreductase (MNXR3464_i), EC 1.1.1.299, 1.1.1.37, 1.1.1.38
   H(+) + NADH(2-) + oxaloacetate <-> NAD(+) + (S)-malate  (intracellular)
   Genes: AFLA_054750 or AFLA_076710

11. (S)-malate:NAD+ oxidoreductase (decarboxylating) (MNXR3470_i), EC 1.1.1.38, 1.1.1.39, 1.1.1.40, 4.1.1.3
   NAD(+) + (S)-malate <-> NADH(2-) + CO(2) + pyruvate  (intracellular)
   Genes: AFLA_071570 or AFLA_046740

12. ATP:oxaloacetate carboxy-lyase (transphosphorylating;phosphoenolpyruvate-forming) (MNXR4383_i), EC 4.1.1.49
   CO(2) + ADP + phosphoenolpyruvate <-> ATP + oxaloacetate  (intracellular)
   Genes: AFLA_036370

13. L-Aspartate:2-oxoglutarate aminotransferase (MNXR32641_i), EC 2.6.1.1
   oxaloacetate + L-glutamate <-> 2-oxoglutarate + L-aspartate(1-)  (intracellular)
   Genes: AFLA_026470 or AFLA_045020

14. L-Alanine:2-oxoglutarate aminotransferase (MNXR32635_i), EC 2.6.1.2
   pyruvate + L-glutamate <-> 2-oxoglutarate + L-alanine zwitterion  (intracellular)
   Genes: AFLA_036440 or AFLA_021700

15. phosphate:oxaloacetate carboxy-lyase (adding phosphate;phosphoenolpyruvate-forming) (MNXR4381_i), EC 4.1.1.31
   H(+) + oxaloacetate + phosphate <-> CO(2) + H2O + phosphoenolpyruvate  (intracellular)
   Genes: AFLA_036370

16. D-Fructose-1,6-bisphosphate 1-phosphohydrolase (MNXR39683_i), EC 3.1.3.11
   H2O + D-fructofuranose 1,6-bisphosphate(4-) <-> beta-D-fructofuranose 6-phosphate(2-) + phosphate  (intracellular)
   Genes: AFLA_027310 or AFLA_024480 or AFLA_119290

17. Sedoheptulose 1,7-bisphosphate D-glyceraldehyde-3-phosphate-lyase (MNXR2186_i), EC 4.1.2.-, 4.1.2.13
   D-erythrose 4-phosphate(2-) + glycerone phosphate <-> sedoheptulose 1,7-bisphosphate(4-)  (intracellular)
   Genes: AFLA_030930 or AFLA_119950

18. ATP:3-phospho-D-glycerate 1-phosphotransferase (MNXR4189_i), EC 2.7.2.3
   3-phosphonato-D-glyceroyl phosphate(4-) + ADP <-> 3-phospho-D-glycerate + ATP  (intracellular)
   Genes: AFLA_069370

Genes: AFLA_030930, AFLA_119950, AFLA_025100, AFLA_042390, AFLA_101470, AFLA_094630, AFLA_133950, AFLA_027310, AFLA_024480, AFLA_119290, AFLA_069370, AFLA_036370, AFLA_054750, AFLA_076710, AFLA_017910, AFLA_067310, AFLA_107540, AFLA_106390, AFLA_133940, AFLA_015700, AFLA_026470, AFLA_045020, AFLA_036440, AFLA_021700, AFLA_071570, AFLA_046740